AGORA2 Butyricicoccus pullicaecorum 1 2: Galactose metabolism
Organism: Butyricicoccus pullicaecorum 1 2
5 reactions and 4 genes.

reaction | equation | compartment | EC | gene rule | PMID
UTP-glucose-1-phosphate uridylyltransferase (irreversible) | D-Glucose 1-phosphate + H+ + UTP → Diphosphate + UDPglucose | cytosol | 2.7.7.64, 2.7.7.9 | - | -
UDPglucose 4-Epimerase | UDPglucose ⇌ UDP-D-galactose(2-) | cytosol | 5.1.3.2 | g.31101.CDS.1707 | -
Galactose-1-Phosphate Uridylyltransferase | D-galactopyranose 1-phosphate + H+ + UTP ⇌ Diphosphate + UDP-D-galactose(2-) | cytosol | 2.7.7.10, 2.7.7.64 | g.31101.CDS.1733 | -
b-galactosidase | H2O + Lactose → D-Galactose + D-glucose | cytosol | 3.2.1.23 | g.31101.CDS.3004 or g.31101.CDS.3004 | -
Galactokinase | ATP + D-Galactose → ADP + D-galactopyranose 1-phosphate + H+ | cytosol | 2.7.1.6 | g.31101.CDS.1594 | -

Genes: g.31101.CDS.1594, g.31101.CDS.1733, g.31101.CDS.3004, g.31101.CDS.1707